A KEGG organism pathway
Organism: Aerosticca soli (Prokaryotes > Bacteria > other Gammaproteobacteria > Aerosticca)
The steps and any description are KEGG's general ones. This genome's genes are matched to them by orthology.
Only part of this genome's gene assignments is listed here.

Reactions
3-Hydroxy-3-(4-methylpent-3-en-1-yl)glutaryl-CoA => 7-Methyl-3-oxo-6-octenoyl-CoA. 3-Hydroxy-3-(4-methylpent-3-en-1-yl)glutaryl-CoA <=> 7-Methyl-3-oxo-6-octenoyl-CoA + Acetate (R08090, EC 4.1.3.4). Catalysed by hydroxymethylglutaryl-CoA lyase: ALSL_1217.
7-Methyl-3-oxo-6-octenoyl-CoA => 5-Methylhex-4-enoyl-CoA. 7-Methyl-3-oxo-6-octenoyl-CoA + CoA <=> 5-Methylhex-4-enoyl-CoA + Acetyl-CoA (R08091, EC 2.3.1.16). Catalysed by acetyl-CoA acyltransferase: ALSL_1533.
(2E)-5-Methylhexa-2,4-dienoyl-CoA => 3-Hydroxy-5-methylhex-4-enoyl-CoA. (2E)-5-Methylhexa-2,4-dienoyl-CoA + H2O <=> 3-Hydroxy-5-methylhex-4-enoyl-CoA (R08093, EC 4.2.1.17). Catalysed by 3-hydroxyacyl-CoA dehydrogenase / enoyl-CoA hydratase / 3-hydroxybutyryl-CoA epimerase: ALSL_1954.
3-Hydroxy-5-methylhex-4-enoyl-CoA => 5-Methyl-3-oxo-4-hexenoyl-CoA. 3-Hydroxy-5-methylhex-4-enoyl-CoA + NAD+ <=> 5-Methyl-3-oxo-4-hexenoyl-CoA + NADH + H+ (R08094, EC 1.1.1.35). Catalysed by 3-hydroxyacyl-CoA dehydrogenase / enoyl-CoA hydratase / 3-hydroxybutyryl-CoA epimerase: ALSL_1954.
5-Methyl-3-oxo-4-hexenoyl-CoA => 3-Methylcrotonyl-CoA. 5-Methyl-3-oxo-4-hexenoyl-CoA + CoA <=> 3-Methylcrotonyl-CoA + Acetyl-CoA (R08095, EC 2.3.1.16). Catalysed by acetyl-CoA acyltransferase: ALSL_1533.
cis-2-Methyl-5-isopropylhexa-2,5-dienoyl-CoA => 3-Hydroxy-2,6-dimethyl-5-methylene-heptanoyl-CoA. cis-2-Methyl-5-isopropylhexa-2,5-dienoyl-CoA + H2O <=> 3-Hydroxy-2,6-dimethyl-5-methylene-heptanoyl-CoA (R06411, EC 4.2.1.17). Catalysed by 3-hydroxyacyl-CoA dehydrogenase / enoyl-CoA hydratase / 3-hydroxybutyryl-CoA epimerase: ALSL_1954.
trans-2-Methyl-5-isopropylhexa-2,5-dienoyl-CoA => 3-Hydroxy-2,6-dimethyl-5-methylene-heptanoyl-CoA. trans-2-Methyl-5-isopropylhexa-2,5-dienoyl-CoA + H2O <=> 3-Hydroxy-2,6-dimethyl-5-methylene-heptanoyl-CoA (R06412, EC 4.2.1.17). Catalysed by 3-hydroxyacyl-CoA dehydrogenase / enoyl-CoA hydratase / 3-hydroxybutyryl-CoA epimerase: ALSL_1954.
Links (R)-(+)-Citronellal and Citronellate. (R)-(+)-Citronellal + NAD+ + H2O <=> Citronellate + NADH + H+ (R08087, EC 1.2.1.-). Catalysed by citronellol/citronellal dehydrogenase: ALSL_2100.
Links (S)-(-)-Citronellal and Citronellate. (S)-(-)-Citronellal + NAD+ + H2O <=> Citronellate + NADH + H+ (R08096, EC 1.2.1.-). Catalysed by citronellol/citronellal dehydrogenase: ALSL_2100.
Links beta-Citronellol and (R)-(+)-Citronellal. beta-Citronellol + NAD+ <=> (R)-(+)-Citronellal + NADH + H+ (R10125, EC 1.1.1.-). Catalysed by citronellol/citronellal dehydrogenase: ALSL_2100.
Links (-)-Citronellol and (S)-(-)-Citronellal. (-)-Citronellol + NAD+ <=> (S)-(-)-Citronellal + NADH + H+ (R10126, EC 1.1.1.-). Catalysed by citronellol/citronellal dehydrogenase: ALSL_2100.

Name of this pathway: Pinene, camphor and geraniol degradation - Aerosticca soli
KEGG pathway rbd00907
Class: Metabolism > Metabolism of terpenoids and polyketides
